# LOC101499757 targets

Organism: Cicer arietinum
Source: PlantRegMap
Method: promoter motif matches that lie in conserved elements or pass the FunTFBS conservation filter

Targets with a functional binding site (FunTFBS) (31):
AP2 LOC101488412 LOC101490269 LOC101491164 LOC101491702 LOC101491898 LOC101492122 LOC101492797 LOC101493484 LOC101493578 LOC101494177 LOC101494321 LOC101494612 LOC101495252 LOC101495645 LOC101497372 LOC101498694 LOC101498710 LOC101500623 LOC101502223 LOC101502929 LOC101506414 LOC101506923 LOC101507083 LOC101507560
LOC101508567 LOC101508897 LOC101509448 LOC101510339 LOC101513365 LOC101514604

Targets with a motif in a conserved element (99):
LOC101505409 LOC101512978 LOC101497242 LOC105853009 LOC101492182 LOC101497448 LOC101509507 LOC101512508 PAD1 LOC105851068 LOC101493675 TRNAM-CAU LOC101492775 LOC101512115 LOC101500134 LOC101501945 LOC101502969 LOC101501583 LOC101495163 LOC101497449 LOC101509337 LOC101514778 LOC101490889 LOC101509894 LOC101514657
LOC101489802 LOC101490362 LOC101493908 LOC101505812 CDPK1 LOC101492024 TRNAY-GUA LOC101497967 ndhD LOC101490522 LOC105851921 LOC101512214 LOC101515265 LOC101512538 LOC105851079 LOC105851520 LOC101511999 LOC101505003 LOC101496912 LOC101501970 LOC101488600 LOC101494788 LOC101493199 LOC101493444 LOC101512977
LOC101498432 LOC101489402 LOC101490817 LOC101511644 LOC101491474 LOC105851291 LOC101504701 LOC101514407 LOC101495993 LOC101515199 LOC101488341 LOC101510818 LOC101499040 LOC101495379 LOC101495590 LOC101500344 LOC101499027 LOC101507192 LOC101488552 LOC101493807 LOC101500005 LOC101489970 LOC101510826 LOC101509739 LOC101502440
LOC101513526 LOC101506997 LOC101498996 LOC101507516 LOC101509087 LOC101494372 LOC101506568 LOC101503819 LOC101505234 LOC101507664 LOC101497418 LOC101506588 LOC101506696 LOC101510610 LOC101506941 LOC101495375 LOC101495774 LOC101510814 LOC101493056 LOC101508011 LOC101490065 LOC101492867 LOC101509166 LOC101490067
